Phospholipid metabolism in Rubrobacter marinus

Class: Lipid metabolism. Proteins placed by automatic annotation (unreviewed entries).

Member: acyl phosphate:glycerol-3-phosphate acyltransferase (EC 2.3.1.275). Genes: plsY (GBA65_05910, A0A6G8PV88)
  an acyl phosphate + sn-glycerol 3-phosphate = a 1-acyl-sn-glycero-3-phosphate + phosphate [RHEA:34075]
Member: phosphate acyltransferase (EC 2.3.1.274). Genes: plsX (GBA65_10945, A0A6G8PXJ6)
  a fatty acyl-[ACP] + phosphate = an acyl phosphate + holo-[ACP] [RHEA:42292]
Other members. Genes: pgsA (GBA65_12045, A0A6G8PY18)
